Gut microbiome atlas model msp_0056: Styrene degradation
Organism: unclassified Lachnoclostridium (metagenomic species pangenome msp_0056)
4 reactions.
The model file names no subsystems; reactions are grouped by the subsystem or pathway that their identifiers have in BiGG, VMH, KEGG or MetaCyc, so a group may be only a fragment of its pathway.

1. 2-Hydroxy-6-oxoocta-2,4,7-trienoate formylhydrolase (rxn03663), EC 3.7.1.9
   H2O + 2-Hydroxy-6-oxoocta-2,4,7-trienoate → H+ + Acrylate + Oxopent-4-enoate  (cytosol)

2. rxn03798, EC 2.8.3.1
   Acetate + Lactoyl-CoA ⇌ Acetyl-CoA + L-Lactate  (cytosol)

3. AMID5 (rxn03839), EC 3.5.1.4
   H2O + Acrylamide → NH3 + Acrylate  (cytosol)

4. phenylacetonitrile aminohydrolase (rxn07645), EC 3.5.5.1
   NH3 + PACT → 2 H2O + H+ + Benzyl cyanide  (cytosol)